Organism: Bordetella genomosp. 8. Proteins placed by automatic annotation (unreviewed entries).

Sub-pathway: CDP-diacylglycerol from sn-glycerol 3-phosphate
Step 3 of 3: phosphatidate cytidylyltransferase (EC 2.7.7.41). Genes: CAL12_12140 (A0A1W6YKA3)
  a 1,2-diacyl-sn-glycero-3-phosphate + CTP + H(+) = a CDP-1,2-diacyl-sn-glycerol + diphosphate [RHEA:16229]

Pathway: CDP-diacylglycerol biosynthesis (phospholipid metabolism) in Bordetella genomosp. 8.
